Galactose metabolism in Paracidovorax konjaci

Class: Carbohydrate metabolism. Proteins placed by automatic annotation (unreviewed entries).

Member: UDP-glucose 4-epimerase (EC 5.1.3.2). Genes: SAMN04489710_101120 (A0A1I1RGR2)
  UDP-alpha-D-glucose = UDP-alpha-D-galactose [RHEA:22168]
